One subsystem of Path2Models BMID000000141476, a genome-scale metabolic model of cyanobacterium UCYN-A: 1 reaction and 2 genes.
The model assigns no subsystems; reactions are grouped by the KEGG pathway of their KEGG reaction, so a group may be only a fragment of its pathway. Arrows are two-way because the pipeline did not curate directions.

1. D-glyceraldehyde-3-phosphate aldose-ketose-isomerase, EC 5.3.1.1
   glycerone phosphate <=> D-glyceraldehyde 3-phosphate  (intracellular)
   Genes: UCYN_05380 or MetaCyc_GI71_518_MONOMER

Genes: UCYN_05380, MetaCyc_GI71_518_MONOMER

Subsystem: Inositol phosphate metabolism